Organism: Drosophila melanogaster
EC: 2.7.8.11

## Reactions catalysed
CDP-DG(16:0/16:0) => PI(16:0/16:0)
CDP-DG(16:0/18:1(9Z)) + myo-Inositol => PI(16:0/18:1(9Z)) + Cytidine monophosphate

Enzyme or complex: CDP-diacylglycerol--inositol 3-phosphatidyltransferase (Pis, UniProt Q9VXR7)